A KEGG organism pathway
Organism: Methylococcus mesophilus (Prokaryotes > Bacteria > other Gammaproteobacteria > Methylococcus)
Derived from the reference map by orthology, which does not show that the pathway is active here.

Genes:
- mfd (OOT43_04860): transcription-repair coupling factor [K03723; EC 5.6.2.4]
- uvrA (OOT43_15050): excinuclease ABC subunit UvrA [K03701]
- uvrB (OOT43_19610): excinuclease ABC subunit UvrB [K03702]
- uvrC (OOT43_02435): excinuclease ABC subunit UvrC [K03703]
- OOT43_15290: ATP-dependent DNA helicase [K03657; EC 5.6.2.4]
- uvrD (OOT43_18100): DNA helicase II [K03657; EC 5.6.2.4]
- polA (OOT43_15985): DNA polymerase I [K02335; EC 2.7.7.7]
- ligA (OOT43_07885): NAD-dependent DNA ligase LigA [K01972; EC 6.5.1.2]

The pathway described above: Nucleotide excision repair - Methylococcus mesophilus
KEGG pathway mmeo03420
Class: Genetic Information Processing > Replication and repair

Nucleotide excision repair (NER) is a mechanism to recognize and repair bulky DNA damage caused by compounds, environmental carcinogens, and exposure to UV-light. In humans hereditary defects in the NER pathway are linked to at least three diseases: xeroderma pigmentosum (XP), Cockayne syndrome (CS), and trichothiodystrophy (TTD). The repair of damaged DNA involves at least 30 polypeptides within two different sub-pathways of NER known as transcription-coupled repair (TCR-NER) and global genome repair (GGR-NER). TCR refers to the expedited repair of lesions located in the actively transcribed strand of genes by RNA polymerase II (RNAP II). In GGR-NER the first step of damage recognition involves XPC-hHR23B complex together with XPE complex (in prokaryotes, uvrAB complex). The following steps of GGR-NER and TCR-NER are similar.
